Folate Metabolism in Vibrio scophthalmi VS 12
Subsystem of EMBL GEMs Vibrio scophthalmi VS 12, a genome-scale metabolic model of Vibrio scophthalmi VS 12. It holds 9 reactions and 6 genes.
The model file names no subsystems; reactions are grouped by the subsystem or pathway that their identifiers have in BiGG, VMH, KEGG or MetaCyc, so a group may be only a fragment of its pathway.

- Glycolaldehyde + H2O + NAD+ → Glycolate + 2 H+ + NADH in the cytosol. Glycolaldehyde dehydrogenase (EC 1.2.1.21), no gene assigned.
- 5,10-Methylenetetrahydrofolate + NADP+ ⇌ 5,10-Methenyltetrahydrofolate + NADPH in the cytosol. Methylenetetrahydrofolate dehydrogenase (NADP) (EC 1.5.1.5), encoded by folD or WP_065431593.1.
- H2O + 5,10-Methenyltetrahydrofolate ⇌ 10-Formyltetrahydrofolate + H+ in the cytosol. Methenyltetrahydrofolate cyclohydrolase (EC 3.5.4.9), encoded by folD or WP_065431593.1.
- 10-Formyltetrahydrofolate + H2O → Formate + H+ + 5,6,7,8-Tetrahydrofolate in the cytosol. Formyltetrahydrofolate deformylase (EC 3.5.1.10), encoded by purU.
- ATP + Formate + 5,6,7,8-Tetrahydrofolate → 10-Formyltetrahydrofolate + ADP + Phosphate in the cytosol. Formate-tetrahydrofolate ligase (EC 6.3.4.3), encoded by WP_065431593.1.
- H2O + 5,10-Methenyltetrahydrofolate → 5-Formyltetrahydrofolate + H+ in the cytosol. Tetrahydrofolate aminomethyltransferase (EC 2.1.2.10), encoded by WP_009387634.1.
- 5-Formyltetrahydrofolate + H+ → H2O + 5,10-Methenyltetrahydrofolate in the cytosol. Aminomethyltransferase (EC 2.1.2.10), encoded by WP_083181386.1.
- 2 H+ + 5,10-Methylenetetrahydrofolate + NADH → 5-Methyltetrahydrofolate + NAD+ in the cytosol. 5,10-methylenetetrahydrofolate reductase (NADH) (EC 1.5.1.20), encoded by metF.
- H+ + 5,10-Methylenetetrahydrofolate + NADH → 5-Methyltetrahydrofolate + NAD+ in the cytosol. 5,10-methylenetetrahydrofolate reductase (NADH) (EC 1.5.1.20), encoded by metF.